EMBL GEMs Domibacillus enclensis NIO 1016: Cofactor and Prosthetic Group Biosynthesis
Organism: Domibacillus enclensis NIO 1016
105 reactions and 94 genes.
The model file names no subsystems; reactions are grouped by the subsystem or pathway that their identifiers have in BiGG, VMH, KEGG or MetaCyc, so a group may be only a fragment of its pathway.

1. Acyl-carrier protein synthase, EC 2.7.8.7
   Apoprotein + CoA -> Acyl carrier protein + H+ + Adenosine 3',5'-bisphosphate  (cytosol)
   Genes: WP_045852177.1

2. 4-amino-4-deoxychorismate synthase, EC 2.6.1.85
   Chorismate + L-Glutamine -> 4-amino-4-deoxychorismate + L-Glutamate  (cytosol)
   Genes: WP_045852118.1 and WP_045852163.1

3. 4-aminobenzoate synthase, EC 4.1.3.38
   4-amino-4-deoxychorismate -> 4-Aminobenzoate + H+ + Pyruvate  (cytosol)
   Genes: WP_045849759.1 or WP_045852119.1

4. Dihydropteroate synthase, EC 2.5.1.15
   4-Aminobenzoate + 6-hydroxymethyl-dihydropterin pyrophosphate -> Dihydropteroate + Diphosphate  (cytosol)
   Genes: WP_045850879.1

5. Dihydrofolate synthase, EC 6.3.2.17
   ATP + Dihydropteroate + L-Glutamate -> ADP + 7,8-Dihydrofolate + H+ + Phosphate  (cytosol)
   Genes: WP_045849828.1

6. Dihydrofolate reductase, EC 1.5.1.3
   7,8-Dihydrofolate + H+ + NADPH <-> NADP+ + 5,6,7,8-Tetrahydrofolate  (cytosol)
   Genes: WP_045850575.1

7. 1-deoxy-D-xylulose 5-phosphate synthase, EC 2.2.1.7
   Glyceraldehyde 3-phosphate + H+ + Pyruvate -> CO2 + 1-deoxy-D-xylulose 5-phosphate  (cytosol)
   Genes: WP_045850933.1

8. 1-deoxy-D-xylulose reductoisomerase, EC 1.1.1.267
   1-deoxy-D-xylulose 5-phosphate + H+ + NADPH -> 2-C-methyl-D-erythritol 4-phosphate + NADP+  (cytosol)
   Genes: WP_045850006.1

9. 2-C-methyl-D-erythritol 4-phosphate cytidylyltransferase, EC 2.7.7.60
   2-C-methyl-D-erythritol 4-phosphate + CTP + H+ -> 4-(cytidine 5'-diphospho)-2-C-methyl-D-erythritol + Diphosphate  (cytosol)
   Genes: WP_045851830.1

10. 4-(cytidine 5'-diphospho)-2-C-methyl-D-erythritol kinase, EC 2.7.1.148
   4-(cytidine 5'-diphospho)-2-C-methyl-D-erythritol + ATP -> 2-phospho-4-(cytidine 5'-diphospho)-2-C-methyl-D-erythritol + ADP + H+  (cytosol)
   Genes: WP_045850855.1

11. 2-C-methyl-D-erythritol 2,4-cyclodiphosphate synthase, EC 4.6.1.12
   2-phospho-4-(cytidine 5'-diphospho)-2-C-methyl-D-erythritol -> 2-C-methyl-D-erythritol 2,4-cyclodiphosphate + CMP  (cytosol)
   Genes: WP_045851831.1

12. 2C-methyl-D-erythritol 2,4 cyclodiphosphate dehydratase
   2-C-methyl-D-erythritol 2,4-cyclodiphosphate + NADH -> 1-hydroxy-2-methyl-2-(E)-butenyl 4-diphosphate + H2O + NAD+  (cytosol)
   Genes: WP_045849054.1 or WP_045850987.1

13. 1-hydroxy-2-methyl-2-(E)-butenyl 4-diphosphate reductase (dmpp), EC 1.17.1.2
   H+ + 1-hydroxy-2-methyl-2-(E)-butenyl 4-diphosphate + NADH -> Dimethylallyl diphosphate + H2O + NAD+  (cytosol)
   Genes: WP_045850996.1 or WP_045851413.1

14. Dimethylallyltranstransferase, EC 2.5.1.1
   Dimethylallyl diphosphate + Isopentenyl diphosphate -> Geranyl diphosphate + Diphosphate  (cytosol)
   Genes: WP_045850934.1

15. Geranyltranstransferase, EC 2.5.1.10
   Geranyl diphosphate + Isopentenyl diphosphate -> Farnesyl diphosphate + Diphosphate  (cytosol)
   Genes: WP_045850615.1 or WP_045850934.1

16. Octaprenyl pyrophosphate synthase, EC 2.5.1.90
   Farnesyl diphosphate + 5 Isopentenyl diphosphate -> All-trans-Octaprenyl diphosphate + 5 Diphosphate  (cytosol)

17. 1,4-dihydroxy-2-naphthoate octaprenyltransferase
   1,4-Dihydroxy-2-naphthoate + All-trans-Octaprenyl diphosphate -> 2-Demethylmenaquinone 8 + CO2 + H+ + Diphosphate  (cytosol)

18. S-adenosylmethione:2-demethylmenaquinone methyltransferase
   2-Demethylmenaquinone 8 + S-Adenosyl-L-methionine -> S-Adenosyl-L-homocysteine + H+ + Menaquinone 8  (cytosol)
   Genes: WP_045852086.1

19. Isopentenyl-diphosphate D-isomerase, EC 5.3.3.2
   Isopentenyl diphosphate <-> Dimethylallyl diphosphate  (cytosol)
   Genes: WP_045851414.1

20. 1-hydroxy-2-methyl-2-(E)-butenyl 4-diphosphate reductase (ipdp), EC 1.17.1.2
   H+ + 1-hydroxy-2-methyl-2-(E)-butenyl 4-diphosphate + NADH -> H2O + Isopentenyl diphosphate + NAD+  (cytosol)
   Genes: WP_045850996.1 or WP_045851413.1

21. Pyridoxine 5'-phosphate synthase
   1-deoxy-D-xylulose 5-phosphate + NAD+ + O-Phospho-4-hydroxy-L-threonine -> CO2 + H+ + 2 H2O + NADH + Pyridoxine 5'-phosphate + Phosphate  (cytosol)
   Genes: WP_045849711.1

22. Pyridoxine 5'-phosphate oxidase (anaerboic
   NAD+ + Pyridoxine 5'-phosphate -> H+ + NADH + Pyridoxal 5'-phosphate  (cytosol)

23. Pyridoxal 5-phosphate phosphatase, EC 3.1.3.74
   H2O + Pyridoxal 5'-phosphate -> Phosphate + Pyridoxal  (cytosol)
   Genes: WP_045849039.1 or WP_045850617.1 or WP_045851261.1 or WP_045851779.1

24. Pyridoxal kinase, EC 2.7.1.35
   ATP + Pyridoxal -> ADP + H+ + Pyridoxal 5'-phosphate  (cytosol)

25. Pyridoxine 5-phosphate phosphatase, EC 3.1.3.74
   H2O + Pyridoxine 5'-phosphate -> Phosphate + Pyridoxine  (cytosol)
   Genes: WP_045850617.1 or WP_045851779.1

26. Thiazole phosphate synthesis
   ATP + Dehydroglycine + 1-deoxy-D-xylulose 5-phosphate + H+ + IscS with bound sulfur + NADPH -> 4-Methyl-5-(2-phosphoethyl)-thiazole + AMP + CO2 + 2 H2O + IscS sulfur acceptor protein + NADP+ + Diphosphate  (cytosol)

27. Thiamine-phosphate diphosphorylase, EC 2.5.1.3
   2-Methyl-4-amino-5-hydroxymethylpyrimidine diphosphate + 4-Methyl-5-(2-phosphoethyl)-thiazole + H+ -> Diphosphate + Thiamin monophosphate  (cytosol)
   Genes: WP_045851585.1 or WP_052698549.1

28. Thiamine-phosphate kinase, EC 2.7.4.16
   ATP + Thiamin monophosphate -> ADP + Thiamine diphosphate  (cytosol)

29. Thiamin pyrophosphatase, EC 3.6.1.15
   H2O + Thiamine diphosphate -> H+ + Phosphate + Thiamin monophosphate  (cytosol)
   Genes: WP_045850340.1

30. Acidphosphatase, EC 3.1.3.2
   2 H2O + Thiamine diphosphate -> H+ + 2 Phosphate + Thiamin  (cytosol)

31. ISC Cysteine desulfuration
   L-Cysteine + IscS sulfur acceptor protein -> L-Alanine + IscS with bound sulfur  (cytosol)
   Genes: WP_045849766.1

32. MoaD sulfuration (nadh, assumed)
   IscS with bound sulfur + MoaD Protein with bound AMP + NADH -> AMP + IscS sulfur acceptor protein + MoaD Protein with thiocarboxylate + NAD+  (cytosol)

33. Molybdopterin synthase
   Cyclic pyranopterin monophosphate + Cu2+ + 2 MoaD Protein with thiocarboxylate -> 5 H+ + 2 MoaD Protein with carboxylate + Molybdopterin  (cytosol)

34. Molybdopterin synthase sulfurylase
   ATP + H+ + MoaD Protein with carboxylate -> MoaD Protein with bound AMP + Diphosphate  (cytosol)
   Genes: WP_045852052.1

35. Molybdopterin adenylyltransferase, EC 2.7.7.75
   ATP + H+ + Molybdopterin -> Adenylated molybdopterin + Diphosphate  (cytosol)
   Genes: WP_045852053.1

36. Bis-molybdenum cofactor synthase
   Molybdenum cofactor + Adenylated molybdopterin -> AMP + Bis-molybdenum cofactor + Cu2+  (cytosol)
   Genes: WP_045852055.1

37. Bis-molybdopterin guanine dinucleotide synthase (single GDP)
   Bis-molybdenum cofactor + GTP + H+ -> Bis-molybdopterin mono-guanine dinucleotide + Diphosphate  (cytosol)
   Genes: WP_045851189.1

38. Bis-molybdopterin guanine dinucleotide synthase
   Bis-molybdopterin mono-guanine dinucleotide + GTP + H+ -> Bis-molybdopterin guanine dinucleotide + Diphosphate  (cytosol)
   Genes: WP_045851189.1

39. Molybdenum cofactor synthase
   2 H+ + Molybdate + Adenylated molybdopterin -> AMP + Cu2+ + H2O + Molybdenum cofactor  (cytosol)
   Genes: WP_045852055.1

40. Glutamyl-tRNA synthetase, EC 6.1.1.24
   ATP + L-Glutamate + TRNA (Glu) -> AMP + L-Glutamyl-tRNA(Glu) + Diphosphate  (cytosol)
   Genes: WP_045851832.1

41. Glutamyl-tRNA reductase, EC 1.2.1.70
   L-Glutamyl-tRNA(Glu) + H+ + NADPH -> L-Glutamate 1-semialdehyde + NADP+ + TRNA (Glu)  (cytosol)
   Genes: WP_045849835.1

42. Glutamate-1-semialdehyde aminotransferase, EC 5.4.3.8
   L-Glutamate 1-semialdehyde <-> 5-Amino-4-oxopentanoate  (cytosol)
   Genes: WP_045849831.1 or WP_045852478.1

43. Porphobilinogen synthase, EC 4.2.1.24
   2 5-Amino-4-oxopentanoate -> H+ + 2 H2O + Porphobilinogen  (cytosol)
   Genes: WP_045849842.1

44. Hydroxymethylbilane synthase, EC 4.3.1.8
   H2O + 4 Porphobilinogen -> Hydroxymethylbilane + 4 Ammonium  (cytosol)
   Genes: WP_045849833.1

45. Uroporphyrinogen-III synthase, EC 4.2.1.75
   Hydroxymethylbilane -> H2O + Uroporphyrinogen III  (cytosol)
   Genes: WP_045849788.1 or WP_045849832.1

46. Uroporphyrinogen methyltransferase, EC 2.1.1.107
   2 S-Adenosyl-L-methionine + Uroporphyrinogen III -> 2 S-Adenosyl-L-homocysteine + Dihydrosirohydrochlorin + H+  (cytosol)
   Genes: WP_045849832.1

47. Sirohydrochlorin dehydrogenase (NAD), EC 1.3.1.76
   Dihydrosirohydrochlorin + NAD+ -> H+ + NADH + Sirohydrochlorin  (cytosol)
   Genes: WP_045851063.1

48. Sirohydrochlorin ferrochelatase, EC 4.99.1.4
   Fe2+ + Sirohydrochlorin -> 3 H+ + Siroheme  (cytosol)
   Genes: WP_045851063.1

49. Uroporphyrinogen decarboxylase (uroporphyrinogen III), EC 4.1.1.37
   4 H+ + Uroporphyrinogen III -> 4 CO2 + Coproporphyrinogen III  (cytosol)
   Genes: WP_045850595.1

50. Coproporphyrinogen oxidase (O2 required), EC 1.3.3.3
   Coproporphyrinogen III + 2 H+ + O2 -> 2 CO2 + 2 H2O + Protoporphyrinogen IX  (cytosol)
   Genes: WP_045851028.1

51. Protoporphyrinogen oxidase (aerobic), EC 1.3.3.4
   1.5 O2 + Protoporphyrinogen IX -> 3 H2O + Protoporphyrin  (cytosol)
   Genes: WP_045849283.1 or WP_045852024.1

52. Ferrochelatase, EC 4.99.1.1
   Fe2+ + Protoporphyrin -> 2 H+ + Protoheme  (cytosol)

53. O-Phospho-4-hydroxy-L-threonine:2-oxoglutarate aminotransferase, EC 2.6.1.52
   L-Glutamate + 2-Oxo-3-hydroxy-4-phosphobutanoate <-> 2-Oxoglutarate + O-Phospho-4-hydroxy-L-threonine  (cytosol)
   Genes: WP_045851161.1

54. S-adenosylmethione:2-demthylmenaquinole methyltransferase (menaquinone 8), EC 2.1.1.163
   2-Demethylmenaquinol 8 + S-Adenosyl-L-methionine -> S-Adenosyl-L-homocysteine + H+ + Menaquinol 8  (cytosol)
   Genes: WP_045852086.1

55. 4-amino-2-methyl-5-phosphomethylpyrimidine synthetase
   5-amino-1-(5-phospho-D-ribosyl)imidazole + H2O + NAD+ -> 4-Amino-2-methyl-5-phosphomethylpyrimidine + 2 Formate + 3 H+ + NADH  (cytosol)
   Genes: WP_045851285.1

56. Phosphomethylpyrimidine kinase, EC 2.7.4.7
   4-Amino-2-methyl-5-phosphomethylpyrimidine + ATP -> 2-Methyl-4-amino-5-hydroxymethylpyrimidine diphosphate + ADP  (cytosol)
   Genes: WP_045851586.1 or WP_045852542.1

57. 2-Methyl-4-amino-5-hydroxymethylpyrimidine diphosphatase
   2-Methyl-4-amino-5-hydroxymethylpyrimidine diphosphate + H2O -> 4-Amino-2-methyl-5-phosphomethylpyrimidine + H+ + Phosphate  (cytosol)
   Genes: WP_045849039.1 or WP_045850340.1 or WP_045851261.1

58. 5-amino-6-(5-phosphoribosylamino)uracil reductase, EC 1.1.1.193
   5-Amino-6-(5'-phosphoribosylamino)uracil + H+ + NADPH -> 5-Amino-6-(5'-phosphoribitylamino)uracil + NADP+  (cytosol)
   Genes: WP_045849557.1

59. Pyrimidine phosphatase, EC 3.1.3.-
   5-Amino-6-(5'-phosphoribitylamino)uracil + H2O -> 4-(1-D-Ribitylamino)-5-aminouracil + Phosphate  (cytosol)

60. Riboflavin synthase, EC 2.5.1.78
   4-(1-D-Ribitylamino)-5-aminouracil + 3,4-dihydroxy-2-butanone 4-phosphate -> 6,7-Dimethyl-8-(1-D-ribityl)lumazine + 2 H2O + Phosphate  (cytosol)
   Genes: WP_045849558.1 and WP_045849560.1

61. Riboflavin synthase, EC 2.5.1.9
   2 6,7-Dimethyl-8-(1-D-ribityl)lumazine -> 4-(1-D-Ribitylamino)-5-aminouracil + Riboflavin  (cytosol)
   Genes: WP_045849560.1 or (WP_045849558.1 and WP_045849560.1)

62. Riboflavin kinase, EC 2.7.1.26
   ATP + Riboflavin -> ADP + FMN + H+  (cytosol)
   Genes: WP_045849995.1

63. FMN adenylyltransferase, EC 2.7.7.2
   ATP + FMN + H+ -> FAD + Diphosphate  (cytosol)
   Genes: WP_045849995.1

64. FMN reductase, EC 1.5.1.42
   FMN + H+ + NADH -> Reduced FMN + NAD+  (cytosol)
   Genes: WP_045849524.1 or WP_045849931.1 or WP_045850224.1

65. FMN reductase, EC 1.5.1.39
   FMN + H+ + NADPH -> Reduced FMN + NADP+  (cytosol)
   Genes: WP_045849931.1 or WP_045850224.1

66. Aspartate 1-decarboxylase, EC 4.1.1.15
   L-Aspartate + H+ -> Beta-Alanine + CO2  (cytosol)
   Genes: WP_045851449.1

67. Pantothenate synthase, EC 6.3.2.1
   Beta-Alanine + ATP + (R)-Pantoate -> AMP + H+ + (R)-Pantothenate + Diphosphate  (cytosol)
   Genes: WP_045851448.1

68. Pantothenate kinase, EC 2.7.1.33
   ATP + (R)-Pantothenate -> D-4'-Phosphopantothenate + ADP + H+  (cytosol)
   Genes: WP_045850876.1

69. L-aspartate oxidase, EC 1.4.3.16
   L-Aspartate + O2 -> H+ + Hydrogen peroxide + Iminoaspartate  (cytosol)
   Genes: WP_045849793.1

70. Quinolinate synthase, EC 2.5.1.72
   Dihydroxyacetone phosphate + Iminoaspartate -> 2 H2O + Phosphate + Quinolinate  (cytosol)
   Genes: WP_045849791.1

71. Nicotinate-nucleotide diphosphorylase (carboxylating), EC 2.4.2.19
   2 H+ + 5-Phospho-alpha-D-ribose 1-diphosphate + Quinolinate -> CO2 + Nicotinate D-ribonucleotide + Diphosphate  (cytosol)
   Genes: WP_045849792.1

72. Biotin synthase, EC 2.8.1.6
   Dethiobiotin + 2 Sulfur <-> Biotin + Hydrogen sulfide  (cytosol)
   Genes: WP_045851021.1

73. Cyclic pyranopterin monophosphate synthase, EC 4.1.99.18
   GTP + H2O -> Cyclic pyranopterin monophosphate + Diphosphate  (cytosol)

74. 3,4-Dihydroxy-2-butanone-4-phosphate synthase, EC 4.1.99.12
   D-Ribulose 5-phosphate -> 3,4-dihydroxy-2-butanone 4-phosphate + Formate + H+  (cytosol)
   Genes: WP_045849559.1

75. Erythrose 4-phosphate dehydrogenase, EC 1.2.1.72
   D-Erythrose 4-phosphate + H2O + NAD+ <-> 4-Phospho-D-erythronate + 2 H+ + NADH  (cytosol)

76. Erythronate 4-phosphate (4per) dehydrogenase, EC 1.1.1.290
   4-Phospho-D-erythronate + NAD+ <-> H+ + NADH + 2-Oxo-3-hydroxy-4-phosphobutanoate  (cytosol)

77. Glutathione oxidoreductase, EC 1.8.1.7
   Oxidized glutathione + H+ + NADPH <-> 2 Reduced glutathione + NADP+  (cytosol)

78. GTP cyclohydrolase I, EC 3.5.4.16
   GTP + H2O -> 2-Amino-4-hydroxy-6-(erythro-1,2,3-trihydroxypropyl)dihydropteridine triphosphate + Formate + H+  (cytosol)
   Genes: WP_045849448.1 or WP_045849875.1 or WP_045851338.1 or WP_045851421.1

79. Dihydroneopterin triphosphate pyrophosphatase, EC 3.6.1.67
   2-Amino-4-hydroxy-6-(erythro-1,2,3-trihydroxypropyl)dihydropteridine triphosphate + H2O -> Dihydroneopterin monophosphate + H+ + Diphosphate  (cytosol)
   Genes: WP_045849036.1 or WP_045851401.1

80. Dihydroneopterin monophosphate dephosphorylase, EC 3.6.1.-
   Dihydroneopterin monophosphate + H2O -> Dihydroneopterin + Phosphate  (cytosol)
   Genes: WP_045851401.1

81. Dihydroneopterin aldolase reversible, EC 4.1.2.25
   Dihydroneopterin <-> 6-hydroxymethyl dihydropterin + Glycolaldehyde  (cytosol)
   Genes: WP_045849210.1

82. 6-hydroxymethyl-dihydropterin pyrophosphokinase, EC 2.7.6.3
   6-hydroxymethyl dihydropterin + ATP -> 6-hydroxymethyl-dihydropterin pyrophosphate + AMP + H+  (cytosol)

83. GTP diphosphokinase, EC 2.7.6.5
   ATP + GTP -> AMP + Guanosine 3'-diphosphate 5'-triphosphate + H+  (cytosol)
   Genes: WP_045849774.1 or WP_045850641.1

84. Guanosine 3'-diphosphate 5'-triphosphate 3'-diphosphatase, EC 3.1.7.2
   Guanosine 3'-diphosphate 5'-triphosphate + H2O -> GTP + Diphosphate  (cytosol)

85. Hydroxyethylthiazole kinase, EC 2.7.1.50
   4-Methyl-5-(2-hydroxyethyl)-thiazole + ATP -> 4-Methyl-5-(2-phosphoethyl)-thiazole + ADP + H+  (cytosol)
   Genes: WP_045851587.1

86. Hydroxymethylpyrimidine kinase (ATP), EC 2.7.1.49
   4-Amino-5-hydroxymethyl-2-methylpyrimidine + ATP -> 4-Amino-2-methyl-5-phosphomethylpyrimidine + ADP + H+  (cytosol)
   Genes: WP_045851586.1 or WP_045852542.1

87. Isochorismate synthase, EC 5.4.4.2
   Chorismate <-> Isochorismate  (cytosol)
   Genes: WP_076496366.1

88. 3-methyl-2-oxobutanoate hydroxymethyltransferase, EC 2.1.2.11
   3-Methyl-2-oxobutanoate + H2O + 5,10-Methylenetetrahydrofolate -> 2-Dehydropantoate + 5,6,7,8-Tetrahydrofolate  (cytosol)
   Genes: WP_045851447.1

89. 2-dehydropantoate 2-reductase, EC 1.1.1.169
   2-Dehydropantoate + H+ + NADPH -> NADP+ + (R)-Pantoate  (cytosol)
   Genes: WP_082084639.1

90. NAD diphosphatase, EC 3.6.1.9
   H2O + NAD+ -> AMP + 2 H+ + NMN  (cytosol)
   Genes: WP_045849165.1 or WP_045852486.1

91. Nicotinamide-nucleotide adenylyltransferase, EC 2.7.7.18
   ATP + H+ + NMN -> NAD+ + Diphosphate  (cytosol)
   Genes: WP_045849746.1

92. NAD kinase, EC 2.7.1.23
   ATP + NAD+ -> ADP + H+ + NADP+  (cytosol)
   Genes: WP_045850642.1

93. NAD synthase (nh3), EC 6.3.1.5
   ATP + Deamino-NAD+ + Ammonium -> AMP + H+ + NAD+ + Diphosphate  (cytosol)
   Genes: WP_045849131.1

94. Nmn hydrolysis, EC 3.1.3.5
   H2O + NMN -> Phosphate + N Ribosylnicotinamide C11H15N2O5  (extracellular space)
   Genes: WP_045849447.1

95. Nicotinamidase, EC 3.5.1.19
   H2O + Nicotinamide -> Nicotinate + Ammonium  (cytosol)
   Genes: WP_045849099.1 or WP_045849418.1

96. Phosphopantothenoylcysteine decarboxylase, EC 4.1.1.36
   N-((R)-4-Phosphopantothenoyl)-L-cysteine + H+ -> CO2 + Pantetheine 4'-phosphate  (cytosol)
   Genes: WP_045850177.1

97. Pantetheine-phosphate adenylyltransferase, EC 2.7.7.3
   ATP + H+ + Pantetheine 4'-phosphate -> Dephospho-CoA + Diphosphate  (cytosol)
   Genes: WP_045851464.1

98. Dephospho-CoA kinase, EC 2.7.1.24
   ATP + Dephospho-CoA -> ADP + CoA + H+  (cytosol)
   Genes: WP_045852340.1

99. O-succinylbenzoate-CoA synthase, EC 4.2.1.113
   2-Succinyl-6-hydroxy-2,4-cyclohexadiene-1-carboxylate -> H2O + O-Succinylbenzoate  (cytosol)
   Genes: WP_045852492.1

100. O-succinylbenzoate-CoA ligase, EC 6.2.1.26
   ATP + CoA + O-Succinylbenzoate -> AMP + Diphosphate + O-Succinylbenzoyl-CoA  (cytosol)
   Genes: WP_045852493.1

101. Naphthoate synthase, EC 4.1.3.36
   O-Succinylbenzoyl-CoA -> CoA + 1,4-Dihydroxy-2-naphthoate  (cytosol)
   Genes: WP_045852502.1

102. Tyrosine lyase, EC 4.1.99.19
   S-Adenosyl-L-methionine + NADPH + L-Tyrosine -> P-Cresol + 5'-Deoxyadenosine + Dehydroglycine + H+ + L-Methionine + NADP+  (cytosol)
   Genes: WP_045852325.1

103. 5'-deoxyadenosine nuclosidase
   5'-Deoxyadenosine + H2O -> 5'-deoxyribose + Adenine  (cytosol)

104. Hypothetical enyme, EC 3.1.3.74
   H2O + Pyridoxamine 5'-phosphate -> Phosphate + Pyridoxamine  (cytosol)
   Genes: WP_045851779.1

105. Pyridoxamine kinase, EC 2.7.1.35
   ATP + Pyridoxamine -> ADP + H+ + Pyridoxamine 5'-phosphate  (cytosol)

Genes: WP_045849039.1, WP_045850340.1, WP_045851261.1, WP_045852177.1, WP_045849759.1, WP_045852119.1, WP_045852118.1, WP_045852163.1, WP_045852086.1, WP_045851285.1, WP_045849557.1, WP_045851449.1, WP_045849793.1, WP_045852055.1, WP_045851189.1, WP_045851021.1, WP_045850855.1, WP_045851028.1, WP_045849559.1, WP_045850575.1, WP_045849828.1, WP_045849210.1, WP_045850879.1, WP_045850934.1, WP_045850996.1, WP_045851413.1, WP_045851401.1, WP_045849036.1, WP_045852340.1, WP_082084639.1, WP_045850006.1, WP_045850933.1, WP_045849995.1, WP_045849524.1, WP_045849931.1, WP_045850224.1, WP_045849831.1, WP_045852478.1, WP_045849835.1, WP_045851832.1, WP_045850615.1, WP_045849448.1, WP_045849875.1, WP_045851338.1, WP_045851421.1, WP_045849774.1, WP_045850641.1, WP_045851587.1, WP_045849833.1, WP_045851586.1, WP_045852542.1, WP_045851779.1, WP_076496366.1, WP_045849766.1, WP_045851414.1, WP_045849054.1, WP_045850987.1, WP_045851831.1, WP_045851830.1, WP_045851447.1, WP_045852053.1, WP_045852052.1, WP_045849165.1, WP_045852486.1, WP_045850642.1, WP_045849131.1, WP_045849746.1, WP_045849447.1, WP_045849099.1, WP_045849418.1, WP_045849792.1, WP_045852502.1, WP_045851161.1, WP_045851448.1, WP_045849711.1, WP_045850617.1, WP_045850876.1, WP_045849842.1, WP_045850177.1, WP_045849283.1, WP_045852024.1, WP_045851464.1, WP_045849791.1, WP_045849558.1, WP_045849560.1, WP_045851063.1, WP_045852493.1, WP_045852492.1, WP_045851585.1, WP_052698549.1, WP_045852325.1, WP_045849832.1, WP_045849788.1, WP_045850595.1